Cofactor and Prosthetic Group Biosynthesis in Planktothrix serta PCC 8927
Subsystem of EMBL GEMs Planktothrix serta PCC 8927, a genome-scale metabolic model of Planktothrix serta PCC 8927. It holds 107 reactions and 99 genes.
The model file names no subsystems; reactions are grouped by the subsystem or pathway that their identifiers have in BiGG, VMH, KEGG or MetaCyc, so a group may be only a fragment of its pathway.

reaction | equation | compartment | EC | gene rule | PMID
4-aminobenzoate synthase | 4-amino-4-deoxychorismate -> 4-Aminobenzoate + H+ + Pyruvate | cytosol | 4.1.3.38 | WP_083617118.1 | -
1-deoxy-D-xylulose 5-phosphate synthase | Glyceraldehyde 3-phosphate + H+ + Pyruvate -> CO2 + 1-deoxy-D-xylulose 5-phosphate | cytosol | 2.2.1.7 | WP_083625443.1 | -
1-deoxy-D-xylulose reductoisomerase | 1-deoxy-D-xylulose 5-phosphate + H+ + NADPH -> 2-C-methyl-D-erythritol 4-phosphate + NADP+ | cytosol | 1.1.1.267 | WP_083622831.1 | -
2-C-methyl-D-erythritol 4-phosphate cytidylyltransferase | 2-C-methyl-D-erythritol 4-phosphate + CTP + H+ -> 4-(cytidine 5'-diphospho)-2-C-methyl-D-erythritol + Diphosphate | cytosol | 2.7.7.60 | WP_083626893.1 | -
4-(cytidine 5'-diphospho)-2-C-methyl-D-erythritol kinase | 4-(cytidine 5'-diphospho)-2-C-methyl-D-erythritol + ATP -> 2-phospho-4-(cytidine 5'-diphospho)-2-C-methyl-D-erythritol + ADP + H+ | cytosol | 2.7.1.148 | WP_083618446.1 | -
2-C-methyl-D-erythritol 2,4-cyclodiphosphate synthase | 2-phospho-4-(cytidine 5'-diphospho)-2-C-methyl-D-erythritol -> 2-C-methyl-D-erythritol 2,4-cyclodiphosphate + CMP | cytosol | 4.6.1.12 | WP_083625642.1 | -
Thiazole phosphate synthesis | ATP + L-Cysteine + 1-deoxy-D-xylulose 5-phosphate + L-Tyrosine -> 4-Methyl-5-(2-phosphoethyl)-thiazole + L-Alanine + AMP + CO2 + H+ + H2O + Diphosphate + 4-Hydroxy-benzyl alcohol | cytosol | - | WP_083625180.1 or WP_083625589.1 | -
Thiamine-phosphate diphosphorylase | 2-Methyl-4-amino-5-hydroxymethylpyrimidine diphosphate + 4-Methyl-5-(2-phosphoethyl)-thiazole + H+ -> Diphosphate + Thiamin monophosphate | cytosol | 2.5.1.3 | WP_083625590.1 | -
Thiamine-phosphate kinase | ATP + Thiamin monophosphate -> ADP + Thiamine diphosphate | cytosol | 2.7.4.16 | WP_083623727.1 | -
2-oxoglutarate decarboxylase | 2-Oxoglutarate + H+ + Thiamine diphosphate -> CO2 + Succinate semialdehyde-thiamin diphosphate anion | cytosol | 4.1.1.71 | WP_083622079.1 | -
2-succinyl-6-hydroxy-2,4-cyclohexadiene 1-carboxylate synthase | Isochorismate + Succinate semialdehyde-thiamin diphosphate anion -> 2-Succinyl-6-hydroxy-2,4-cyclohexadiene-1-carboxylate + Pyruvate + Thiamine diphosphate | cytosol | - | WP_083622079.1 | -
O-succinylbenzoate-CoA synthase | 2-Succinyl-6-hydroxy-2,4-cyclohexadiene-1-carboxylate -> H2O + O-Succinylbenzoate | cytosol | 4.2.1.113 | WP_083623569.1 | -
O-succinylbenzoate-CoA ligase | ATP + CoA + O-Succinylbenzoate -> AMP + Diphosphate + O-Succinylbenzoyl-CoA | cytosol | 6.2.1.26 | WP_083623531.1 | -
Naphthoate synthase | O-Succinylbenzoyl-CoA -> CoA + 1,4-Dihydroxy-2-naphthoate | cytosol | 4.1.3.36 | WP_083626723.1 | -
1,4-dihydroxy-2-naphthoate octaprenyltransferase | 1,4-Dihydroxy-2-naphthoate + H+ + All-trans-Octaprenyl diphosphate -> 2-Demethylmenaquinol 8 + CO2 + Diphosphate | cytosol | 2.5.1.74 | - | -
S-adenosylmethione:2-demthylmenaquinole methyltransferase (menaquinone 8) | 2-Demethylmenaquinol 8 + S-Adenosyl-L-methionine -> S-Adenosyl-L-homocysteine + H+ + Menaquinol 8 | cytosol | 2.1.1.163 | WP_083618808.1 or WP_083619955.1 or WP_083620309.1 or WP_083624124.1 | -
5-amino-6-(5-phosphoribosylamino)uracil reductase | 5-Amino-6-(5'-phosphoribosylamino)uracil + H+ + NADPH -> 5-Amino-6-(5'-phosphoribitylamino)uracil + NADP+ | cytosol | 1.1.1.193 | WP_083622395.1 | -
Pyrimidine phosphatase | 5-Amino-6-(5'-phosphoribitylamino)uracil + H2O -> 4-(1-D-Ribitylamino)-5-aminouracil + Phosphate | cytosol | 3.1.3.- | - | -
Riboflavin synthase | 4-(1-D-Ribitylamino)-5-aminouracil + 3,4-dihydroxy-2-butanone 4-phosphate -> 6,7-Dimethyl-8-(1-D-ribityl)lumazine + 2 H2O + Phosphate | cytosol | 2.5.1.78 | WP_083622744.1 | -
Riboflavin synthase | 2 6,7-Dimethyl-8-(1-D-ribityl)lumazine -> 4-(1-D-Ribitylamino)-5-aminouracil + Riboflavin | cytosol | 2.5.1.9 | WP_083626627.1 | -
Riboflavin kinase | ATP + Riboflavin -> ADP + FMN + H+ | cytosol | 2.7.1.26 | WP_083617445.1 or WP_083619137.1 | -
FMN adenylyltransferase | ATP + FMN + H+ -> FAD + Diphosphate | cytosol | 2.7.7.2 | WP_083617445.1 | -
FMN reductase | FMN + H+ + NADH -> Reduced FMN + NAD+ | cytosol | 1.5.1.42 | WP_083624583.1 | -
Aspartate 1-decarboxylase | L-Aspartate + H+ -> Beta-Alanine + CO2 | cytosol | 4.1.1.15 | WP_083624568.1 | -
Pantothenate synthase | Beta-Alanine + ATP + (R)-Pantoate -> AMP + H+ + (R)-Pantothenate + Diphosphate | cytosol | 6.3.2.1 | WP_083626718.1 | -
Pantothenate kinase | ATP + (R)-Pantothenate -> D-4'-Phosphopantothenate + ADP + H+ | cytosol | 2.7.1.33 | WP_083622839.1 | -
L-aspartate oxidase | L-Aspartate + Ubiquinone-8 -> H+ + Iminoaspartate + Ubiquinol-8 | cytosol | - | WP_083618609.1 | -
Quinolinate synthase | Dihydroxyacetone phosphate + Iminoaspartate -> 2 H2O + Phosphate + Quinolinate | cytosol | 2.5.1.72 | WP_083617537.1 | -
Nicotinate-nucleotide diphosphorylase (carboxylating) | 2 H+ + 5-Phospho-alpha-D-ribose 1-diphosphate + Quinolinate -> CO2 + Nicotinate D-ribonucleotide + Diphosphate | cytosol | 2.4.2.19 | WP_083624818.1 | -
L-aspartate oxidase | L-Aspartate + Menaquinone 8 -> H+ + Iminoaspartate + Menaquinol 8 | cytosol | - | WP_083618609.1 | -
L-aspartate oxidase | L-Aspartate + Fumarate -> H+ + Iminoaspartate + Succinate | cytosol | 1.5.99 | WP_083618609.1 | -
L-aspartate oxidase | L-Aspartate + O2 -> H+ + Hydrogen peroxide + Iminoaspartate | cytosol | 1.4.3.16 | WP_083618609.1 | -
Biotin synthase | Dethiobiotin + 2 Sulfur <-> Biotin + Hydrogen sulfide | cytosol | 2.8.1.6 | - | -
Biotin synthase | S-Adenosyl-L-methionine + Dethiobiotin + Sulfur -> Biotin + 5'-Deoxyadenosine + H+ + L-Methionine | cytosol | 2.8.1.6 | WP_083626060.1 | -
5'-deoxyadenosine nuclosidase | 5'-Deoxyadenosine + H2O -> 5'-deoxyribose + Adenine | cytosol | - | - | -
3,4-Dihydroxy-2-butanone-4-phosphate synthase | D-Ribulose 5-phosphate -> 3,4-dihydroxy-2-butanone 4-phosphate + Formate + H+ | cytosol | 4.1.99.12 | WP_083621564.1 or WP_083625588.1 | -
Dihydrofolate synthase | ATP + Dihydropteroate + L-Glutamate -> ADP + 7,8-Dihydrofolate + H+ + Phosphate | cytosol | 6.3.2.17 | WP_083617319.1 | -
Dihydrofolate reductase | 7,8-Dihydrofolate + H+ + NADPH <-> NADP+ + 5,6,7,8-Tetrahydrofolate | cytosol | 1.5.1.3 | - | -
1-hydroxy-2-methyl-2-(E)-butenyl 4-diphosphate reductase (dmpp) | H+ + 1-hydroxy-2-methyl-2-(E)-butenyl 4-diphosphate + NADH -> Dimethylallyl diphosphate + H2O + NAD+ | cytosol | 1.17.1.2 | WP_083625920.1 | -
Dimethylallyltranstransferase | Dimethylallyl diphosphate + Isopentenyl diphosphate -> Geranyl diphosphate + Diphosphate | cytosol | 2.5.1.1 | WP_083621385.1 or WP_083621683.1 | -
Geranyltranstransferase | Geranyl diphosphate + Isopentenyl diphosphate -> Farnesyl diphosphate + Diphosphate | cytosol | 2.5.1.10 | WP_083618482.1 or WP_083621385.1 | -
Heme O synthase | Farnesyl diphosphate + H2O + Protoheme -> Heme O + Diphosphate | cytosol | 2.5.1.- | WP_083624311.1 | -
Octaprenyl pyrophosphate synthase | Farnesyl diphosphate + 5 Isopentenyl diphosphate -> All-trans-Octaprenyl diphosphate + 5 Diphosphate | cytosol | 2.5.1.90 | WP_083621385.1 | -
Hydroxybenzoate octaprenyltransferase | 4-Hydroxybenzoate + All-trans-Octaprenyl diphosphate -> 3-Octaprenyl-4-hydroxybenzoate + Diphosphate | cytosol | 2.5.1.39 | WP_083624994.1 | -
Octaprenyl-hydroxybenzoate decarboxylase | 3-Octaprenyl-4-hydroxybenzoate + H+ -> 2-Octaprenylphenol + CO2 | cytosol | 4.1.1.98 | WP_083625788.1 or WP_083625820.1 | -
2-Octaprenylphenol hydroxylase | 2-Octaprenylphenol + 0.5 O2 -> 2-Octaprenyl-6-hydroxyphenol | cytosol | - | WP_083624152.1 or WP_083624228.1 | -
Isopentenyl-diphosphate D-isomerase | Isopentenyl diphosphate <-> Dimethylallyl diphosphate | cytosol | 5.3.3.2 | WP_083625011.1 | -
GDP diphosphokinase | ATP + GDP -> AMP + H+ + Guanosine 3',5'-bis(diphosphate) | cytosol | 2.7.6.5 | WP_083621926.1 | -
Guanosine-3',5'-bis(diphosphate) 3'-diphosphatase | H2O + Guanosine 3',5'-bis(diphosphate) -> GDP + Diphosphate | cytosol | 3.1.7.2 | WP_083623301.1 | -
Gamma-glutamylcysteine synthetase | ATP + L-Cysteine + L-Glutamate -> ADP + Gamma-L-Glutamyl-L-cysteine + H+ + Phosphate | cytosol | 6.3.2.2 | WP_083621107.1 | -
Glutathione synthetase | ATP + Gamma-L-Glutamyl-L-cysteine + Glycine -> ADP + Reduced glutathione + H+ + Phosphate | cytosol | 6.3.2.3 | WP_083625639.1 | -
Formaldehyde glutathione ligase (spontaneous) | Formaldehyde + Reduced glutathione <-> Hydroxymethylglutathione | cytosol | 4.4.1.22 | none (spontaneous) | -
Formaldehyde dehydrogenase | Hydroxymethylglutathione + NAD+ <-> S-Formylglutathione + H+ + NADH | cytosol | 1.1.1, 1.1.1.284 | WP_083625910.1 | -
S-Formylglutathione hydralase | S-Formylglutathione + H2O -> Formate + Reduced glutathione + H+ | cytosol | 3.1.2.12 | WP_083625908.1 | -
Glutathione oxidoreductase | Oxidized glutathione + H+ + NADPH <-> 2 Reduced glutathione + NADP+ | cytosol | 1.8.1.7 | WP_083617896.1 | -
Glutathione hydralase (periplasmic) | Reduced glutathione + H2O -> Cys-Gly + L-Glutamate | periplasm | 3.4.19, 3.4.19.13 | WP_083621107.1 | -
GTP cyclohydrolase I | GTP + H2O -> 2-Amino-4-hydroxy-6-(erythro-1,2,3-trihydroxypropyl)dihydropteridine triphosphate + Formate + H+ | cytosol | 3.5.4.16 | WP_083616623.1 or WP_083618874.1 | -
Dihydroneopterin triphosphate pyrophosphatase | 2-Amino-4-hydroxy-6-(erythro-1,2,3-trihydroxypropyl)dihydropteridine triphosphate + H2O -> Dihydroneopterin monophosphate + H+ + Diphosphate | cytosol | 3.6.1.67 | WP_083621654.1 or WP_083625651.1 or WP_083626917.1 | -
Dihydroneopterin monophosphate dephosphorylase | Dihydroneopterin monophosphate + H2O -> Dihydroneopterin + Phosphate | cytosol | 3.6.1.- | WP_083623291.1 or WP_083626917.1 | -
GTP diphosphokinase | ATP + GTP -> AMP + Guanosine 3'-diphosphate 5'-triphosphate + H+ | cytosol | 2.7.6.5 | WP_083621926.1 | -
Guanosine 3'-diphosphate 5'-triphosphate 3'-diphosphatase | Guanosine 3'-diphosphate 5'-triphosphate + H2O -> GTP + Diphosphate | cytosol | 3.1.7.2 | - | -
Hydroxymethylpyrimidine kinase (ATP) | 4-Amino-5-hydroxymethyl-2-methylpyrimidine + ATP -> 4-Amino-2-methyl-5-phosphomethylpyrimidine + ADP + H+ | cytosol | 2.7.1.49 | WP_083626144.1 | -
Phosphomethylpyrimidine kinase | 4-Amino-2-methyl-5-phosphomethylpyrimidine + ATP -> 2-Methyl-4-amino-5-hydroxymethylpyrimidine diphosphate + ADP | cytosol | 2.7.4.7 | - | -
Isochorismate synthase | Chorismate <-> Isochorismate | cytosol | 5.4.4.2 | WP_083623525.1 | -
Isochorismatase | H2O + Isochorismate -> 2,3-Dihydro-2,3-dihydroxybenzoate + Pyruvate | cytosol | 3.3.2.1 | - | -
2,3-dihydro-2,3-dihydroxybenzoate dehydrogenase | 2,3-Dihydro-2,3-dihydroxybenzoate + NAD+ <-> 2,3-Dihydroxybenzoate + H+ + NADH | cytosol | 1.3.1.28 | WP_083621789.1 | -
2,3-dihydroxybenzoate adenylate synthase | 2,3-Dihydroxybenzoate + ATP + H+ -> (2,3-Dihydroxybenzoyl)adenylate + Diphosphate | cytosol | 2.7.7.58 | - | -
Enterochelin synthase | 3 (2,3-Dihydroxybenzoyl)adenylate + 3 L-seryl-AMP -> 6 AMP + Enterochelin + 9 H+ | cytosol | - | - | -
1-hydroxy-2-methyl-2-(E)-butenyl 4-diphosphate reductase (ipdp) | H+ + 1-hydroxy-2-methyl-2-(E)-butenyl 4-diphosphate + NADH -> H2O + Isopentenyl diphosphate + NAD+ | cytosol | 1.17.1.2 | WP_083625920.1 | -
Lipoyl(octanoyl) transferase | H+ + Octanoyl-ACP (n-C8:0ACP) -> Acyl carrier protein + Octanoate (protein bound) | cytosol | - | WP_083626853.1 | -
Lipoate synthase | [4Fe-4S] iron-sulfur cluster + 2 S-Adenosyl-L-methionine + H+ + NAD+ + Octanoate (protein bound) -> [2Fe-2S] iron-sulfur cluster + 2 5'-Deoxyadenosine + 2 Fe2+ + Lipoate (protein bound) + 2 L-Methionine + NADH | cytosol | - | WP_083622066.1 | -
Biotin synthase | [2Fe-2S] iron-sulfur cluster + S-Adenosyl-L-methionine + Dethiobiotin -> [2Fe-1S] desulfurated iron-sulfur cluster + Biotin + 5'-Deoxyadenosine + H+ + L-Methionine | cytosol | - | - | -
ISC [2Fe-2S] regeneration | [2Fe-1S] desulfurated iron-sulfur cluster + IscS with bound sulfur + IscU scaffold protein -> 4 H+ + IscS sulfur acceptor protein + IscU with bound [2Fe-2S] cluster | cytosol | - | (WP_083616348.1 and WP_083616350.1) or (WP_083616350.1 and WP_083623029.1) | -
ISC Cysteine desulfuration | L-Cysteine + IscS sulfur acceptor protein -> L-Alanine + IscS with bound sulfur | cytosol | - | WP_083616348.1 or WP_083623029.1 or WP_083625869.1 | -
ISC [2Fe-2S] Synthesis II | FADH2 + 2 Fe2+ + 2 IscS with bound sulfur + IscU with bound [2Fe-2S] cluster -> FAD + 6 H+ + 2 IscS sulfur acceptor protein + IscU with two bound [2Fe-2S] clusters | cytosol | - | (WP_083616348.1 and WP_083616350.1) or (WP_083616350.1 and WP_083623029.1) | -
ISC [4Fe-4S] Reduction | FADH2 + 2 H+ + IscU with two bound [2Fe-2S] clusters -> FAD + IscU with bound [4Fe-4S] cluster | cytosol | - | (WP_083616348.1 and WP_083616350.1) or (WP_083616350.1 and WP_083623029.1) | -
ISC [4Fe-4S] Transfer | 4 H+ + IscU with bound [4Fe-4S] cluster -> [4Fe-4S] iron-sulfur cluster + IscU scaffold protein | cytosol | - | (WP_083616348.1 and WP_083616350.1) or (WP_083616350.1 and WP_083623029.1) | -
ISC [2Fe-2S] Transfer | 4 H+ + IscU with bound [2Fe-2S] cluster -> [2Fe-2S] iron-sulfur cluster + IscU scaffold protein | cytosol | - | (WP_083616348.1 and WP_083616350.1) or (WP_083616350.1 and WP_083623029.1) | -
SUF [2Fe-2S] regeneration | [2Fe-1S] desulfurated iron-sulfur cluster + ATP + H2O + SufBCD scaffold complex + SufSE with bound sulfur -> ADP + 5 H+ + Phosphate + SufBCD with bound [2Fe-2S] cluster + SufSE sulfur acceptor complex | cytosol | - | WP_083617945.1 and WP_083618355.1 and WP_083625511.1 and WP_083625512.1 and WP_083625513.1 | -
SUF [2Fe-2S] Transfer | 4 H+ + SufBCD with bound [2Fe-2S] cluster -> [2Fe-2S] iron-sulfur cluster + SufBCD scaffold complex | cytosol | - | - | -
SUF Cysteine desulfuration | L-Cysteine + SufSE sulfur acceptor complex -> L-Alanine + SufSE with bound sulfur | cytosol | - | WP_083617945.1 and WP_083618355.1 | -
Ferrochelatase | Fe2+ + Protoporphyrin -> 2 H+ + Protoheme | cytosol | 4.99.1.1 | WP_083620304.1 | -
Sirohydrochlorin ferrochelatase | Fe2+ + Sirohydrochlorin -> 3 H+ + Siroheme | cytosol | 4.99.1.4 | WP_083622200.1 | -
3-methyl-2-oxobutanoate hydroxymethyltransferase | 3-Methyl-2-oxobutanoate + H2O + 5,10-Methylenetetrahydrofolate -> 2-Dehydropantoate + 5,6,7,8-Tetrahydrofolate | cytosol | 2.1.2.11 | WP_083624358.1 | -
2-dehydropantoate 2-reductase | 2-Dehydropantoate + H+ + NADPH -> NADP+ + (R)-Pantoate | cytosol | 1.1.1.169 | WP_083619693.1 or WP_083627073.1 | -
NAD diphosphatase | H2O + NAD+ -> AMP + 2 H+ + NMN | cytosol | 3.6.1.9 | WP_083624558.1 or WP_083625338.1 | -
Nicotinamide-nucleotide adenylyltransferase | ATP + H+ + NMN -> NAD+ + Diphosphate | cytosol | 2.7.7.18 | - | -
NAD kinase | ATP + NAD+ -> ADP + H+ + NADP+ | cytosol | 2.7.1.23 | WP_083618017.1 or WP_083618276.1 | -
Nicotinic acid mononucleotide pyrophosphorylase | ATP + H2O + Nicotinate + 5-Phospho-alpha-D-ribose 1-diphosphate -> ADP + Nicotinate D-ribonucleotide + Phosphate + Diphosphate | cytosol | 6.3.4.21 | WP_083616717.1 | -
Phosphopantothenoylcysteine decarboxylase | N-((R)-4-Phosphopantothenoyl)-L-cysteine + H+ -> CO2 + Pantetheine 4'-phosphate | cytosol | 4.1.1.36 | WP_083625322.1 | -
Pantetheine-phosphate adenylyltransferase | ATP + H+ + Pantetheine 4'-phosphate -> Dephospho-CoA + Diphosphate | cytosol | 2.7.7.3 | WP_083626539.1 | -
Dephospho-CoA kinase | ATP + Dephospho-CoA -> ADP + CoA + H+ | cytosol | 2.7.1.24 | WP_083626496.1 | -
Ribosylnicotinamide kinase | ATP + N Ribosylnicotinamide C11H15N2O5 -> ADP + H+ + NMN | cytosol | 2.7.1.22 | - | -
(L-seryl)adenylate synthase | ATP + H+ + L-Serine <-> Diphosphate + L-seryl-AMP | cytosol | - | WP_083617241.1 | -
Coproporphyrinogen oxidase (O2 required) | Coproporphyrinogen III + 2 H+ + O2 -> 2 CO2 + 2 H2O + Protoporphyrinogen IX | cytosol | 1.3.3.3 | WP_083616314.1 or WP_083618726.1 | -
Protoporphyrinogen oxidase (aerobic) | 1.5 O2 + Protoporphyrinogen IX -> 3 H2O + Protoporphyrin | cytosol | 1.3.3.4 | WP_083621283.1 or WP_083623397.1 | -
Oxygen Independent coproporphyrinogen-III oxidase | 2 S-Adenosyl-L-methionine + Coproporphyrinogen III -> 2 CO2 + 2 5'-Deoxyadenosine + 2 L-Methionine + Protoporphyrinogen IX | cytosol | 1.3.99.22 | WP_083621286.1 | -
Glutamate-1-semialdehyde aminotransferase | L-Glutamate 1-semialdehyde <-> 5-Amino-4-oxopentanoate | cytosol | 5.4.3.8 | WP_083616834.1 | -
Porphobilinogen synthase | 2 5-Amino-4-oxopentanoate -> H+ + 2 H2O + Porphobilinogen | cytosol | 4.2.1.24 | WP_083619601.1 | -
Hydroxymethylbilane synthase | H2O + 4 Porphobilinogen -> Hydroxymethylbilane + 4 Ammonium | cytosol | 4.3.1.8 | WP_083625706.1 | -
Uroporphyrinogen-III synthase | Hydroxymethylbilane -> H2O + Uroporphyrinogen III | cytosol | 4.2.1.75 | WP_083625352.1 | -
Uroporphyrinogen methyltransferase | 2 S-Adenosyl-L-methionine + Uroporphyrinogen III -> 2 S-Adenosyl-L-homocysteine + Dihydrosirohydrochlorin + H+ | cytosol | 2.1.1.107 | WP_083618293.1 or WP_083622200.1 | -
Sirohydrochlorin dehydrogenase (NAD) | Dihydrosirohydrochlorin + NAD+ -> H+ + NADH + Sirohydrochlorin | cytosol | 1.3.1.76 | WP_083622200.1 | -
SHCHD3 | Dihydrosirohydrochlorin + NAD+ -> H+ + NADH + Sirohydrochlorin 2 | cytosol | - | WP_083622200.1 | -
Uroporphyrinogen decarboxylase (uroporphyrinogen III) | 4 H+ + Uroporphyrinogen III -> 4 CO2 + Coproporphyrinogen III | cytosol | 4.1.1.37 | WP_083616973.1 | -
Glutamyl-tRNA reductase | L-Glutamyl-tRNA(Glu) + H+ + NADPH -> L-Glutamate 1-semialdehyde + NADP+ + TRNA (Glu) | cytosol | 1.2.1.70 | WP_083617533.1 | -
Glutamyl-tRNA synthetase | ATP + L-Glutamate + TRNA (Glu) -> AMP + L-Glutamyl-tRNA(Glu) + Diphosphate | cytosol | 6.1.1.24 | WP_083625892.1 | -

Genes: WP_083617118.1, WP_083618808.1, WP_083619955.1, WP_083620309.1, WP_083624124.1, WP_083622395.1, WP_083624568.1, WP_083618609.1, WP_083626060.1, WP_083618446.1, WP_083616314.1, WP_083618726.1, WP_083621286.1, WP_083621564.1, WP_083625588.1, WP_083621789.1, WP_083617319.1, WP_083621385.1, WP_083621683.1, WP_083625920.1, WP_083623291.1, WP_083626917.1, WP_083621654.1, WP_083625651.1, WP_083626496.1, WP_083619693.1, WP_083627073.1, WP_083622831.1, WP_083625443.1, WP_083625910.1, WP_083620304.1, WP_083617445.1, WP_083624583.1, WP_083616834.1, WP_083621926.1, WP_083621107.1, WP_083617533.1, WP_083625892.1, WP_083618482.1, WP_083617896.1, WP_083625639.1, WP_083616623.1, WP_083618874.1, WP_083624994.1, WP_083624311.1, WP_083625706.1, WP_083626144.1, WP_083616348.1, WP_083616350.1, WP_083623029.1, WP_083623525.1, WP_083625869.1, WP_083625011.1, WP_083626853.1, WP_083622066.1, WP_083625642.1, WP_083626893.1, WP_083624358.1, WP_083624558.1, WP_083625338.1, WP_083618017.1, WP_083618276.1, WP_083616717.1, WP_083624818.1, WP_083626723.1, WP_083625788.1, WP_083625820.1, WP_083624152.1, WP_083624228.1, WP_083622079.1, WP_083626718.1, WP_083622839.1, WP_083619601.1, WP_083625322.1, WP_083623301.1, WP_083621283.1, WP_083623397.1, WP_083626539.1, WP_083617537.1, WP_083619137.1, WP_083622744.1, WP_083626627.1, WP_083617945.1, WP_083618355.1, WP_083625511.1, WP_083625512.1, WP_083625513.1, WP_083617241.1, WP_083625908.1, WP_083622200.1, WP_083623531.1, WP_083623569.1, WP_083625180.1, WP_083625589.1, WP_083623727.1, WP_083625590.1, WP_083618293.1, WP_083625352.1, WP_083616973.1